Glycine biosynthesis in Bifidobacterium eulemuris

Class: Amino-acid biosynthesis. Proteins placed by automatic annotation (unreviewed entries).

Sub-pathway: glycine from L-serine
Step 1 of 1: glycine hydroxymethyltransferase (EC 2.1.2.1). Genes: glyA (BE0216_02940, A0A7L9SSC0)
  (6R)-5,10-methylene-5,6,7,8-tetrahydrofolate + glycine + H2O = (6S)-5,6,7,8-tetrahydrofolate + L-serine [RHEA:15481]
